Oxidative phosphorylation - Capra hircus (goat)
KEGG pathway chx00190
Organism: Capra hircus (goat) (Eukaryotes > Animals > Mammals > Artiodactyla)
Derived from the reference map by orthology, which does not show that the pathway is active here.
Class: Metabolism > Energy metabolism

## Reactions
  Succinate + Quinone => Fumarate + Hydroquinone. Quinone + Succinate <=> Hydroquinone + Fumarate (R02164, EC 1.3.5.1). Catalysed by succinate dehydrogenase (ubiquinone) flavoprotein subunit: SDHA (102183107); succinate dehydrogenase (ubiquinone) iron-sulfur subunit: SDHB (102183195); succinate dehydrogenase (ubiquinone) cytochrome b560 subunit: SDHC (102189176); succinate dehydrogenase (ubiquinone) membrane anchor subunit: SDHD (100860881).
  Ubiquinone + NADH + H+ => Ubiquinol + NAD+. Ubiquinone + NADH + H+ + 4 H+ <=> Ubiquinol + NAD+ + 4 H+ (R11945, EC 7.1.1.2). Catalysed by NADH-ubiquinone oxidoreductase chain 1: ND1 (1485856); NADH-ubiquinone oxidoreductase chain 2: ND2 (1485857); NADH-ubiquinone oxidoreductase chain 3: ND3 (1485863); NADH-ubiquinone oxidoreductase chain 4: ND4 (1485865); NADH-ubiquinone oxidoreductase chain 4L: ND4L (1485864); NADH-ubiquinone oxidoreductase chain 5: ND5 (1485866); NADH-ubiquinone oxidoreductase chain 6: ND6 (1485867); NADH dehydrogenase (ubiquinone) Fe-S protein 1: NDUFS1 (100861376); NADH dehydrogenase (ubiquinone) Fe-S protein 2: NDUFS2 (102190747); NADH dehydrogenase (ubiquinone) Fe-S protein 3: NDUFS3 (102188065); NADH dehydrogenase (ubiquinone) Fe-S protein 7: NDUFS7 (100860782); NADH dehydrogenase (ubiquinone) Fe-S protein 8: NDUFS8 (102185248); NADH dehydrogenase (ubiquinone) flavoprotein 1: NDUFV1 (102184322); NADH dehydrogenase (ubiquinone) flavoprotein 2: NDUFV2 (102176841).
  Ubiquinone + Succinate <=> Ubiquinol + Fumarate (R13223, EC 1.3.5.1). Catalysed by succinate dehydrogenase (ubiquinone) flavoprotein subunit: SDHA; succinate dehydrogenase (ubiquinone) iron-sulfur subunit: SDHB.

## Other genes on the map
  PPA1 (100861078): inorganic pyrophosphatase [K01507; EC 3.6.1.1]
  100861263: cytochrome b-c1 complex subunit 2, mitochondrial [K00415]
  COXFA4 (100861284): cytochrome c oxidase subunit NDUFA4 [K03948]
  NDUFB8 (100861349): NADH dehydrogenase [ubiquinone] 1 beta subcomplex subunit 8, mitochondrial isoform X1 [K03964]
  NDUFB3 (102168216): NADH dehydrogenase [ubiquinone] 1 beta subcomplex subunit 3 [K03959]
  ATP5MC1 (102168293): ATP synthase F(0) complex subunit C1, mitochondrial [K02128]
  NDUFB10 (102168407): NADH dehydrogenase [ubiquinone] 1 beta subcomplex subunit 10 [K03966]
  102168533: ubiquinol-cytochrome c reductase subunit 10 [K00420]
  ATP5MG (102168558): ATP synthase subunit g, mitochondrial [K02140]
  ATP5MC2 (102168606): ATP synthase F(0) complex subunit C2, mitochondrial [K02128]
  NDUFA8 (102168736): NADH dehydrogenase [ubiquinone] 1 alpha subcomplex subunit 8 [K03952]
  ATP6V1D (102169296): V-type proton ATPase subunit D [K02149]
  ATP6V1E2 (102169483): V-type proton ATPase subunit E 2 isoform X2 [K02150]
  102169976: ubiquinol-cytochrome c reductase cytochrome c1 subunit [K00413]
  NDUFS5 (102170016): NADH dehydrogenase [ubiquinone] iron-sulfur protein 5 [K03938]
  ATP5MF (102170107): ATP synthase subunit f, mitochondrial [K02130]
  102170266: cytochrome c oxidase assembly protein subunit 17 [K02260]
  ATP5PO (102170632): ATP synthase subunit O, mitochondrial [K02137]
  NDUFS4 (102170635): NADH dehydrogenase [ubiquinone] iron-sulfur protein 4, mitochondrial [K03937]
  ATP6V0E2 (102170666): V-type proton ATPase subunit e 2 [K02153]
  NDUFAB1 (102170842): acyl carrier protein, mitochondrial [K03955]
  102170877: cytochrome c oxidase subunit 7c [K02272]
  102171149: ubiquinol-cytochrome c reductase subunit 8 [K00418]
  ATP6V1C1 (102171171): V-type proton ATPase subunit C 1 [K02148]
  NDUFA6 (102171224): NADH dehydrogenase [ubiquinone] 1 alpha subcomplex subunit 6 [K03950]
  ATP6V0A4 (102171404): V-type proton ATPase 116 kDa subunit a [K02154]
  NDUFB7 (102171860): NADH dehydrogenase [ubiquinone] 1 beta subcomplex subunit 7 [K03963]
  ATP5F1C (102171890): ATP synthase subunit gamma, mitochondrial isoform X1 [K02136]
  LHPP (102171950): phospholysine phosphohistidine inorganic pyrophosphate phosphatase [K11725; EC 3.6.1.1, 3.1.3.-]
  NDUFA3 (102172091): NADH dehydrogenase [ubiquinone] 1 alpha subcomplex subunit 3 [K03947]
  102172289: cytochrome b-c1 complex subunit Rieske, mitochondrial [K00411; EC 7.1.1.8]
  102172376: cytochrome c oxidase subunit 6a [K02266]
  ATP6V0D2 (102172556): V-type proton ATPase subunit d 2 [K02146]
  ATP12A (102172639): potassium-transporting ATPase alpha chain 2 [K01544; EC 7.2.2.19]
  PPA2 (102172978): inorganic pyrophosphatase 2, mitochondrial isoform X1 [K01507; EC 3.6.1.1]
  ATP6V1G3 (102173216): V-type proton ATPase subunit G 3 [K02152]
  102173355: F-type H+-transporting ATPase subunit epsilon [K02135]
  102173562: cytochrome c oxidase subunit 7c [K02272]
  ATP5PD (102173603): ATP synthase subunit d, mitochondrial [K02138]
  102173770: cytochrome c oxidase subunit 6c [K02268]
  102173997: cytochrome c [K08738]
  NDUFB2 (102174090): NADH dehydrogenase [ubiquinone] 1 beta subcomplex subunit 2, mitochondrial [K03958]
  ATP6V1E1 (102174547): V-type proton ATPase subunit E 1 [K02150]
  102175610: cytochrome c oxidase subunit 7a [K02270]
  102175794: cytochrome c oxidase assembly protein subunit 11 [K02258]
  NDUFA7 (102176032): NADH dehydrogenase [ubiquinone] 1 alpha subcomplex subunit 7 [K03951]
  102176290: ubiquinol-cytochrome c reductase subunit 6 [K00416]
  102176914: protoheme IX farnesyltransferase, mitochondrial [K02257; EC 2.5.1.141]
  ATP6V1F (102176937): V-type proton ATPase subunit F [K02151]
  ATP6V1G1 (102177162): V-type proton ATPase subunit G 1 [K02152]
  NDUFA2 (102177332): NADH dehydrogenase [ubiquinone] 1 alpha subcomplex subunit 2 [K03946]
  NDUFA1 (102177419): NADH dehydrogenase [ubiquinone] 1 alpha subcomplex subunit 1 [K03945]
  NDUFB4 (102177927): NADH dehydrogenase [ubiquinone] 1 beta subcomplex subunit 4 [K03960]
  ATP6V0D1 (102178477): V-type proton ATPase subunit d 1 [K02146]
  ATP5PB (102178499): ATP synthase F(0) complex subunit B1, mitochondrial [K02127]
  102179036: cytochrome c oxidase subunit 6b [K02267]
  102179291: cytochrome c oxidase subunit 5b [K02265]
  102179296: cytochrome c oxidase subunit 4 [K02263]
  COX15 (102179346): cytochrome c oxidase assembly protein COX15 homolog [K02259; EC 1.17.99.9]
  NDUFA9 (102179361): NADH dehydrogenase [ubiquinone] 1 alpha subcomplex subunit 9, mitochondrial [K03953]
  COXFA4L2 (102179638): NADH dehydrogenase [ubiquinone] 1 alpha subcomplex subunit 4-like 2 [K03948]
  ATP6V0A2 (102179797): V-type proton ATPase 116 kDa subunit a [K02154]
  ATP5MC3 (102180353): ATP synthase F(0) complex subunit C3, mitochondrial [K02128]
  ATP4A (102180792): potassium-transporting ATPase alpha chain 1 isoform X1 [K01542; EC 7.2.2.19]
  NDUFA11 (102181026): NADH dehydrogenase [ubiquinone] 1 alpha subcomplex subunit 11 [K03956]
  102181181: cytochrome c oxidase subunit 6a [K02266]
  NDUFS6 (102181207): NADH dehydrogenase [ubiquinone] iron-sulfur protein 6, mitochondrial isoform X1 [K03939]
  ATP6V1H (102181518): V-type proton ATPase subunit H isoform X1 [K02144]
  NDUFA10 (102181922): NADH dehydrogenase [ubiquinone] 1 alpha subcomplex subunit 10, mitochondrial [K03954]
  NDUFC2 (102182202): NADH dehydrogenase [ubiquinone] 1 subunit C2 [K03968]
  NDUFB6 (102182696): NADH dehydrogenase [ubiquinone] 1 beta subcomplex subunit 6 [K03962]
  ATP6V1C2 (102182700): V-type proton ATPase subunit C 2 isoform X1 [K02148]
  102183616: ubiquinol-cytochrome c reductase subunit 7 [K00417]
  NDUFV3 (102183643): NADH dehydrogenase [ubiquinone] flavoprotein 3, mitochondrial isoform X2 [K03944]
  ATP5F1A (102184488): ATP synthase subunit alpha, mitochondrial [K02132]
  102184512: cytochrome c oxidase subunit 7b [K02271]
  102184937: cytochrome c oxidase subunit 6b [K02267]
  ATP6V1B1 (102185090): V-type proton ATPase subunit B, kidney isoform [K02147]
  ATP4B (102185581): potassium-transporting ATPase subunit beta isoform X1 [K01543; EC 7.2.2.19]
  102185906: V-type H+-transporting ATPase subunit D [K02149]
  ATP6V1A (102186053): V-type proton ATPase catalytic subunit A [K02145; EC 7.1.2.2]
  NDUFC1 (102186141): NADH dehydrogenase [ubiquinone] 1 subunit C1, mitochondrial [K03967]
  TCIRG1 (102186280): V-type proton ATPase 116 kDa subunit a [K02154]
  102186286: cytochrome c oxidase subunit 7b [K02271]
  ATP5F1B (102186463): ATP synthase subunit beta, mitochondrial [K02133; EC 7.1.2.2]
  ATP6V0A1 (102186995): V-type proton ATPase 116 kDa subunit a isoform X1 [K02154]
  NDUFA13 (102187118): NADH dehydrogenase [ubiquinone] 1 alpha subcomplex subunit 13 [K11353]
  102187154: ubiquinol-cytochrome c reductase subunit 9 [K00419]
  ATP6V1G2 (102187358): V-type proton ATPase subunit G 2 [K02152]
  COX7A2L (102187496): cytochrome c oxidase subunit 7a [K02270]
  NDUFA5 (102187560): NADH dehydrogenase [ubiquinone] 1 alpha subcomplex subunit 5 [K03949]
  ATP5PF (102187983): ATP synthase-coupling factor 6, mitochondrial [K02131]
  102188021: cytochrome c oxidase subunit 8 [K02273]
  ATP5F1E (102188061): ATP synthase subunit epsilon, mitochondrial [K02135]
  102188264: cytochrome b-c1 complex subunit 1, mitochondrial [K00414]
  NDUFB9 (102188420): NADH dehydrogenase [ubiquinone] 1 beta subcomplex subunit 9 isoform X1 [K03965]
  102188434: cytochrome c oxidase subunit 4 [K02263]
  NDUFB11 (102188663): NADH dehydrogenase [ubiquinone] 1 beta subcomplex subunit 11, mitochondrial [K11351]
  102188675: cytochrome c oxidase subunit 7a [K02270]
  ATP5F1D (102188764): ATP synthase subunit delta, mitochondrial [K02134]
  NDUFB5 (102189432): NADH dehydrogenase [ubiquinone] 1 beta subcomplex subunit 5, mitochondrial [K03961]
  NDUFB1 (102189802): NADH dehydrogenase [ubiquinone] 1 beta subcomplex subunit 1 [K03957]
  ATP6V0E1 (102189904): V-type proton ATPase subunit e 1 [K02153]
  ATP5ME (102189939): ATP synthase subunit e, mitochondrial [K02129]
  ATP6V1B2 (102191135): V-type proton ATPase subunit B, brain isoform [K02147]
  ATP6V0B (102191393): V-type proton ATPase 21 kDa proteolipid subunit [K03661]
  102191741: cytochrome c oxidase subunit 5a [K02264]
  106501717: cytochrome c [K08738]
  106502862: V-type H+-transporting ATPase S1 subunit [K03662]
  108633170: cytochrome c oxidase subunit 7c [K02272]
  ATP6V0C (108633881): V-type proton ATPase 16 kDa proteolipid subunit [K02155]
  ATP6AP1 (108635054): V-type proton ATPase subunit S1 [K03662]
  108635087: cytochrome c oxidase subunit 7a [K02270]
  108635646: ubiquinol-cytochrome c reductase subunit 9 [K00419]
  108638252: F-type H+-transporting ATPase subunit g [K02140]
  COX1 (1485858): cytochrome c oxidase subunit I [K02256; EC 7.1.1.9]
  COX2 (1485859): cytochrome c oxidase subunit II [K02261]
  ATP8 (1485860): ATP synthase F0 subunit 8 [K02125]
  ATP6 (1485861): ATP synthase F0 subunit 6 [K02126]
  COX3 (1485862): cytochrome c oxidase subunit III [K02262]
  CYTB (1485868): cytochrome b [K00412]

## Compounds on the reference map, across all species
H2O; ATP; NAD+; NADH; Oxygen; ADP; Orthophosphate; Diphosphate; Succinate; H+; Fumarate; Triphosphate

## Modules complete in this genome
  NADH:ubiquinone oxidoreductase, mitochondria (M00142)
  NADH dehydrogenase (ubiquinone) Fe-S protein/flavoprotein complex, mitochondria (M00143)
  NADH dehydrogenase (ubiquinone) 1 beta subcomplex (M00147)
  Succinate dehydrogenase (ubiquinone) (M00148)
  Cytochrome bc1 complex respiratory unit (M00151)
  Cytochrome bc1 complex (M00152)
  Cytochrome c oxidase (M00154)
  F-type ATPase, eukaryotes (M00158)
  V-type ATPase, eukaryotes (M00160)

## References
  Sazanov LA and Hinchliffe P. Structure of the hydrophilic domain of respiratory complex I from Thermus thermophilus. Science 311:1430-6 (2006) doi:10.1126/science.1123809
  Hinchliffe P et al. Identification of a novel subunit of respiratory complex I from Thermus thermophilus. Biochemistry 45:4413-20 (2006) doi:10.1021/bi0600998
